Organism: Peptacetobacter hiranonis DSM 13275. Proteins placed by automatic annotation (unreviewed entries).

Other members. Genes: CLOHIR_01877 (B6G171)

Pathway: tricarboxylic acid cycle (carbohydrate metabolism) in Peptacetobacter hiranonis DSM 13275.
